Protein biosynthesis > ribosome biogenesis > large ribosomal subunit (LSU) > LSU proteome
Zea mays, MapMan bin assignment (MapMan store resource 537)

Identifier: 17.1.2.1
Parent bin: Protein biosynthesis > ribosome biogenesis > large ribosomal subunit (LSU)
Child terms with annotated genes: Protein biosynthesis > ribosome biogenesis > large ribosomal subunit (LSU) > LSU proteome > component uL1 (8); Protein biosynthesis > ribosome biogenesis > large ribosomal subunit (LSU) > LSU proteome > component uL11 (7); Protein biosynthesis > ribosome biogenesis > large ribosomal subunit (LSU) > LSU proteome > component eL13 (3); Protein biosynthesis > ribosome biogenesis > large ribosomal subunit (LSU) > LSU proteome > component uL13 (2); Protein biosynthesis > ribosome biogenesis > large ribosomal subunit (LSU) > LSU proteome > component eL14 (5); Protein biosynthesis > ribosome biogenesis > large ribosomal subunit (LSU) > LSU proteome > component uL14 (3); Protein biosynthesis > ribosome biogenesis > large ribosomal subunit (LSU) > LSU proteome > component eL15 (4); Protein biosynthesis > ribosome biogenesis > large ribosomal subunit (LSU) > LSU proteome > component uL15 (2); Protein biosynthesis > ribosome biogenesis > large ribosomal subunit (LSU) > LSU proteome > component uL16 (2); Protein biosynthesis > ribosome biogenesis > large ribosomal subunit (LSU) > LSU proteome > component uL18 (3); Protein biosynthesis > ribosome biogenesis > large ribosomal subunit (LSU) > LSU proteome > component eL18 (3); Protein biosynthesis > ribosome biogenesis > large ribosomal subunit (LSU) > LSU proteome > component uL2 (3); Protein biosynthesis > ribosome biogenesis > large ribosomal subunit (LSU) > LSU proteome > component eL19 (5); Protein biosynthesis > ribosome biogenesis > large ribosomal subunit (LSU) > LSU proteome > component eL20 (6); Protein biosynthesis > ribosome biogenesis > large ribosomal subunit (LSU) > LSU proteome > component eL21 (4); Protein biosynthesis > ribosome biogenesis > large ribosomal subunit (LSU) > LSU proteome > component uL22 (5); Protein biosynthesis > ribosome biogenesis > large ribosomal subunit (LSU) > LSU proteome > component eL22 (4); Protein biosynthesis > ribosome biogenesis > large ribosomal subunit (LSU) > LSU proteome > component uL23 (3); Protein biosynthesis > ribosome biogenesis > large ribosomal subunit (LSU) > LSU proteome > component eL24 (4); Protein biosynthesis > ribosome biogenesis > large ribosomal subunit (LSU) > LSU proteome > component uL24 (8); Protein biosynthesis > ribosome biogenesis > large ribosomal subunit (LSU) > LSU proteome > component eL27 (4); Protein biosynthesis > ribosome biogenesis > large ribosomal subunit (LSU) > LSU proteome > component eL28 (2); Protein biosynthesis > ribosome biogenesis > large ribosomal subunit (LSU) > LSU proteome > component uL3 (6); Protein biosynthesis > ribosome biogenesis > large ribosomal subunit (LSU) > LSU proteome > component eL29 (7); Protein biosynthesis > ribosome biogenesis > large ribosomal subunit (LSU) > LSU proteome > component uL29 (5); Protein biosynthesis > ribosome biogenesis > large ribosomal subunit (LSU) > LSU proteome > component uL30 (8); Protein biosynthesis > ribosome biogenesis > large ribosomal subunit (LSU) > LSU proteome > component eL30 (3); Protein biosynthesis > ribosome biogenesis > large ribosomal subunit (LSU) > LSU proteome > component eL31 (3); Protein biosynthesis > ribosome biogenesis > large ribosomal subunit (LSU) > LSU proteome > component eL32 (5); Protein biosynthesis > ribosome biogenesis > large ribosomal subunit (LSU) > LSU proteome > component eL33 (4); Protein biosynthesis > ribosome biogenesis > large ribosomal subunit (LSU) > LSU proteome > component eL34 (7); Protein biosynthesis > ribosome biogenesis > large ribosomal subunit (LSU) > LSU proteome > component eL36 (2); Protein biosynthesis > ribosome biogenesis > large ribosomal subunit (LSU) > LSU proteome > component eL37 (3); Protein biosynthesis > ribosome biogenesis > large ribosomal subunit (LSU) > LSU proteome > component uL4 (4); Protein biosynthesis > ribosome biogenesis > large ribosomal subunit (LSU) > LSU proteome > component eL38 (7); Protein biosynthesis > ribosome biogenesis > large ribosomal subunit (LSU) > LSU proteome > component eL39 (4); Protein biosynthesis > ribosome biogenesis > large ribosomal subunit (LSU) > LSU proteome > component eL40 (1); Protein biosynthesis > ribosome biogenesis > large ribosomal subunit (LSU) > LSU proteome > component eL42 (4); Protein biosynthesis > ribosome biogenesis > large ribosomal subunit (LSU) > LSU proteome > component eL43 (4); Protein biosynthesis > ribosome biogenesis > large ribosomal subunit (LSU) > LSU proteome > component RPP1 (2); Protein biosynthesis > ribosome biogenesis > large ribosomal subunit (LSU) > LSU proteome > component RPP2 (7); Protein biosynthesis > ribosome biogenesis > large ribosomal subunit (LSU) > LSU proteome > component RPP3 (3); Protein biosynthesis > ribosome biogenesis > large ribosomal subunit (LSU) > LSU proteome > component uL5 (3); Protein biosynthesis > ribosome biogenesis > large ribosomal subunit (LSU) > LSU proteome > component uL6 (5); Protein biosynthesis > ribosome biogenesis > large ribosomal subunit (LSU) > LSU proteome > component eL6 (7); Protein biosynthesis > ribosome biogenesis > large ribosomal subunit (LSU) > LSU proteome > component eL8 (3); Protein biosynthesis > ribosome biogenesis > large ribosomal subunit (LSU) > LSU proteome > component uL10 (2)

Protein biosynthesis > ribosome biogenesis > large ribosomal subunit (LSU) > LSU proteome > component uL1 (8):
LOC103633755, Zm00001d031957, LOC100192963, LOC103631585, LOC103637371, LOC100272335, LOC103628713, LOC100502186

Protein biosynthesis > ribosome biogenesis > large ribosomal subunit (LSU) > LSU proteome > component uL11 (7):
LOC100284082, LOC100216970, Zm00001d043268, LOC100282351, Zm00001d010017, LOC100281960, LOC103641586

Protein biosynthesis > ribosome biogenesis > large ribosomal subunit (LSU) > LSU proteome > component eL13 (3):
LOC100273645 LOC100286371 LOC100282254

Protein biosynthesis > ribosome biogenesis > large ribosomal subunit (LSU) > LSU proteome > component uL13 (2):
- LOC100191912 (60S ribosomal protein L13a-like)
- LOC100283655 (60S ribosomal protein L13a)

Protein biosynthesis > ribosome biogenesis > large ribosomal subunit (LSU) > LSU proteome > component eL14 (5):
- LOC100192625 (60S ribosomal protein L14-1)
- LOC100192835 (60 ribosomal protein L14)
- LOC100533139 (60 ribosomal protein L14)
- Zm00001d047509
- Zm00001d050675

Protein biosynthesis > ribosome biogenesis > large ribosomal subunit (LSU) > LSU proteome > component uL14 (3):
- LOC100194224 (uncharacterized LOC100194224)
- LOC100272919 (60S ribosomal protein L23-like)
- LOC100303995 (60S ribosomal protein L23)

Protein biosynthesis > ribosome biogenesis > large ribosomal subunit (LSU) > LSU proteome > component eL15 (4):
- LOC100281990 (60S ribosomal protein L15)
- LOC100282218 (60S ribosomal protein L15)
- LOC100284016 (60S ribosomal protein L15)
- LOC100284349 (60S ribosomal protein L15)

Protein biosynthesis > ribosome biogenesis > large ribosomal subunit (LSU) > LSU proteome > component uL15 (2):
LOC100274530, LOC100286357

Protein biosynthesis > ribosome biogenesis > large ribosomal subunit (LSU) > LSU proteome > component uL16 (2):
- LOC100282959 (60S ribosomal protein L10-3)
- Zm00001d013777

Protein biosynthesis > ribosome biogenesis > large ribosomal subunit (LSU) > LSU proteome > component uL18 (3):
LOC103631647, LOC100284917, LOC103650892

Protein biosynthesis > ribosome biogenesis > large ribosomal subunit (LSU) > LSU proteome > component eL18 (3):
LOC100192878, LOC103635488, LOC100194344

Protein biosynthesis > ribosome biogenesis > large ribosomal subunit (LSU) > LSU proteome > component uL2 (3):
LOC100191681, LOC100216796, LOC110485087

Protein biosynthesis > ribosome biogenesis > large ribosomal subunit (LSU) > LSU proteome > component eL19 (5):
Zm00001d053865, LOC100216841, LOC100282430, LOC100284115, LOC542284

Protein biosynthesis > ribosome biogenesis > large ribosomal subunit (LSU) > LSU proteome > component eL20 (6):
- LOC100283101 (60S ribosomal protein L18a)
- LOC100285865 (60S ribosomal protein L18a)
- LOC100286074 (60S ribosomal protein L18a-like)
- Zm00001d007287
- Zm00001d039020
- Zm00001d050199

Protein biosynthesis > ribosome biogenesis > large ribosomal subunit (LSU) > LSU proteome > component eL21 (4):
LOC100192783, LOC100281780, LOC100194057, LOC100192855

Protein biosynthesis > ribosome biogenesis > large ribosomal subunit (LSU) > LSU proteome > component uL22 (5):
- LOC103643906 (ribosomal protein L17 pseudogene)
- LOC100194089 (60S ribosomal protein L17)
- LOC100280639 (60S ribosomal protein L17)
- LOC100272465 (60S ribosomal protein L17)
- LOC541667 (ribosomal protein L17)

Protein biosynthesis > ribosome biogenesis > large ribosomal subunit (LSU) > LSU proteome > component eL22 (4):
- LOC100283364 (60S ribosomal protein L22-2)
- LOC100192778 (60S ribosomal protein L22-2)
- Zm00001d033008
- LOC100283043 (60S ribosomal protein L22-like)

Protein biosynthesis > ribosome biogenesis > large ribosomal subunit (LSU) > LSU proteome > component uL23 (3):
- LOC100280771 (60S ribosomal protein L23a)
- LOC100283914 (60S ribosomal protein L23a)
- LOC541695 (60S ribosomal protein L23A)

Protein biosynthesis > ribosome biogenesis > large ribosomal subunit (LSU) > LSU proteome > component eL24 (4):
LOC100193634 LOC100283730 LOC100283762 LOC100285083

Protein biosynthesis > ribosome biogenesis > large ribosomal subunit (LSU) > LSU proteome > component uL24 (8):
LOC100285268 LOC542610 LOC103649148 LOC103653250 LOC103652126 LOC103645261 LOC103652012 Zm00001d004528

Protein biosynthesis > ribosome biogenesis > large ribosomal subunit (LSU) > LSU proteome > component eL27 (4):
- LOC100193258 (60S ribosomal protein L27)
- LOC100280556 (60S ribosomal protein L27-3)
- LOC100283858 (60S ribosomal protein L27)
- LOC103642077 (60S ribosomal protein L27-3)

Protein biosynthesis > ribosome biogenesis > large ribosomal subunit (LSU) > LSU proteome > component eL28 (2):
- LOC100281129 (60S ribosomal protein L28-like)
- LOC100284901 (60S ribosomal protein L28-like)

Protein biosynthesis > ribosome biogenesis > large ribosomal subunit (LSU) > LSU proteome > component uL3 (6):
- LOC103646454 (60S ribosomal protein L3)
- LOC100192516 (60S ribosomal protein L3-1)
- LOC103647029 (60S ribosomal protein L3)
- LOC103647030 (60S ribosomal protein L3)
- LOC101027258 (60S ribosomal protein L3)
- LOC100382258 (60S ribosomal protein L3 pseudogene)

Protein biosynthesis > ribosome biogenesis > large ribosomal subunit (LSU) > LSU proteome > component eL29 (7):
- LOC100281939 (60S ribosomal protein L29-like)
- LOC100281996 (60S ribosomal protein L29-like)
- LOC100282295 (uncharacterized LOC100282295)
- LOC100285060 (60S ribosomal protein L29-like)
- Zm00001d014832
- Zm00001d019352
- Zm00001d044983

Protein biosynthesis > ribosome biogenesis > large ribosomal subunit (LSU) > LSU proteome > component uL29 (5):
LOC100281802 LOC100282013 LOC100282133 Zm00001d004349 Zm00001d053550

Protein biosynthesis > ribosome biogenesis > large ribosomal subunit (LSU) > LSU proteome > component uL30 (8):
- LOC100191368 (60S ribosomal protein L7-2)
- LOC100192863 (60S ribosomal protein L7-like)
- LOC100281870 (60S ribosomal protein L7-like)
- LOC100281971 (60S ribosomal protein L7-like)
- LOC100282330 (60S ribosomal protein L7-like)
- LOC100285130 (60S ribosomal protein L7-like)
- LOC103637734 (uncharacterized LOC103637734)
- Zm00001d041838

Protein biosynthesis > ribosome biogenesis > large ribosomal subunit (LSU) > LSU proteome > component eL30 (3):
LOC100502201, LOC100285769, LOC541668

Protein biosynthesis > ribosome biogenesis > large ribosomal subunit (LSU) > LSU proteome > component eL31 (3):
- LOC100286120 (60S ribosomal protein L31)
- LOC100280866 (60S ribosomal protein L31)
- LOC100285759 (60S ribosomal protein L31)

Protein biosynthesis > ribosome biogenesis > large ribosomal subunit (LSU) > LSU proteome > component eL32 (5):
LOC100280220, LOC100193699, LOC100194289, LOC109946017, LOC100282508

Protein biosynthesis > ribosome biogenesis > large ribosomal subunit (LSU) > LSU proteome > component eL33 (4):
LOC100193672, LOC100281989, LOC100282164, LOC100282547

Protein biosynthesis > ribosome biogenesis > large ribosomal subunit (LSU) > LSU proteome > component eL34 (7):
LOC100193910, LOC100217171, LOC100285578, LOC100286075, LOC100286275, LOC103648026, Zm00001d038662

Protein biosynthesis > ribosome biogenesis > large ribosomal subunit (LSU) > LSU proteome > component eL36 (2):
LOC100283331, LOC103504721

Protein biosynthesis > ribosome biogenesis > large ribosomal subunit (LSU) > LSU proteome > component eL37 (3):
- LOC103157007 (60S ribosomal protein L37-like)
- LOC100284994 (60S ribosomal protein L37-like)
- LOC103626516 (60S ribosomal protein L37-like)

Protein biosynthesis > ribosome biogenesis > large ribosomal subunit (LSU) > LSU proteome > component uL4 (4):
LOC100191314, LOC100191607, LOC100280657, LOC100382075

Protein biosynthesis > ribosome biogenesis > large ribosomal subunit (LSU) > LSU proteome > component eL38 (7):
Zm00001d049726 LOC103653536 LOC100283808 LOC100280770 LOC103643066 Zm00001d026523 Zm00001d009527

Protein biosynthesis > ribosome biogenesis > large ribosomal subunit (LSU) > LSU proteome > component eL39 (4):
- LOC100280595 (60S ribosomal protein L39-like)
- LOC103654171 (60S ribosomal protein L39-like)
- LOC542444 (ribosomal protein L39)
- Zm00001d045121

Protein biosynthesis > ribosome biogenesis > large ribosomal subunit (LSU) > LSU proteome > component eL40 (1):
- LOC103647262 (ubiquitin-60S ribosomal protein L40-1)

Protein biosynthesis > ribosome biogenesis > large ribosomal subunit (LSU) > LSU proteome > component eL42 (4):
- LOC103633242 (60S ribosomal protein L36a)
- LOC100284825 (60S ribosomal protein L44)
- Zm00001d028202
- LOC100280597 (60S ribosomal protein L44)

Protein biosynthesis > ribosome biogenesis > large ribosomal subunit (LSU) > LSU proteome > component eL43 (4):
LOC100194153, LOC100272307, LOC100280393, LOC100280675

Protein biosynthesis > ribosome biogenesis > large ribosomal subunit (LSU) > LSU proteome > component RPP1 (2):
LOC100282819, LOC542719

Protein biosynthesis > ribosome biogenesis > large ribosomal subunit (LSU) > LSU proteome > component RPP2 (7):
- LOC103633783 (60S acidic ribosomal protein P2)
- LOC542323 (acidic ribosomal protein P2a)
- LOC542337 (acidic ribosomal protein P2a-2)
- LOC542338 (acidic ribosomal protein P2a-3)
- LOC542340 (acidic ribosomal protein P2b (rpp2b))
- LOC542551 (60S acidic ribosomal protein P2A-like)
- Zm00001d009657

Protein biosynthesis > ribosome biogenesis > large ribosomal subunit (LSU) > LSU proteome > component RPP3 (3):
Zm00001d036464, LOC103629584, LOC542339

Protein biosynthesis > ribosome biogenesis > large ribosomal subunit (LSU) > LSU proteome > component uL5 (3):
- LOC100282010 (60S ribosomal protein L11-1)
- LOC100193878 (60S ribosomal protein L11-1)
- LOC100193696 (60S ribosomal protein L11-like)

Protein biosynthesis > ribosome biogenesis > large ribosomal subunit (LSU) > LSU proteome > component uL6 (5):
Zm00001d035902, LOC100280993, LOC100283325, LOC100284304, Zm00001d045578

Protein biosynthesis > ribosome biogenesis > large ribosomal subunit (LSU) > LSU proteome > component eL6 (7):
LOC103627361, LOC103653691, LOC100191612, LOC103652203, Zm00001d049268, Zm00001d049263, LOC103641720

Protein biosynthesis > ribosome biogenesis > large ribosomal subunit (LSU) > LSU proteome > component eL8 (3):
- LOC100280746 (60S ribosomal protein L7a)
- LOC100191190 (60S ribosomal protein L7a-1)
- LOC100282418 (60S ribosomal protein L7a-1)

Protein biosynthesis > ribosome biogenesis > large ribosomal subunit (LSU) > LSU proteome > component uL10 (2):
- LOC100273601 (60S acidic ribosomal protein P0-2)
- LOC542454 (60S acidic ribosomal protein P0)
